Organism: Arabidopsis thaliana Ler
Source: LerCyc enzyme list, placed on PMN pathways by enzyme name (computationally predicted pathway/genome database)

Reactions in order:
1. H+ + 2 pyruvate => (S)-2-acetolactate + CO2 (EC 2.2.1.6)
   enzyme: acetolactate synthase, encoded by GENE-AXX17_AT5G15890, GENE-AXX17_AT3G42690, GENE-AXX17_AT2G28020
2. (S)-2-acetolactate + NADPH + H+ => (2R)-2,3-dihydroxy-3-methylbutanoate + NADP+ (EC 1.1.1.86)
   enzyme: (2R)-2,3-dihydroxy-3-methylbutanoate:NADP+ oxidoreductase (isomerizing), encoded by GENE-AXX17_AT3G53150
3. (2R)-2,3-dihydroxy-3-methylbutanoate => 3-methyl-2-oxobutanoate + H2O (EC 4.2.1.9)
   enzyme: 2,3-dihydroxy-isovalerate dehydratase, encoded by GENE-AXX17_AT3G25840
4. L-glutamate + 3-methyl-2-oxobutanoate <=> L-valine + 2-oxoglutarate (EC 2.6.1.42)
   no enzyme is linked to this step in the database

Genes (5): GENE-AXX17_AT5G15890, GENE-AXX17_AT3G42690, GENE-AXX17_AT2G28020, GENE-AXX17_AT3G53150, GENE-AXX17_AT3G25840

Pathway name: L-valine biosynthesis

Identifier: VALSYN-PWY
Pathway class: L-valine Biosynthesis
Part of: superpathway of branched chain amino acid biosynthesis; superpathway of isoleucine and valine biosynthesis
Linked pathways: 3-methyl-2-oxobutanoate -> phosphopantothenate biosynthesis I -> L-alanine biosynthesis I -> L-leucine biosynthesis
Evidence in the reference record: experimental

Summary (from the reference record of this pathway):
All three branched-chain amino acids, leucine, isoleucine and valine, are essential amino acids, which human and animals must obtain from their diet. The biosynthesis pathways in plants are largely inferred from microbial pathways. Valine and leucine are both derived from pyruvate. Their biosynthesis shares the same initial steps. On the other hand, isoleucine is derived from threonine. However, the isoleucine biosynthesis pathway is almost parallel to valine biosynthesis, except for its first step which involves a threonine deaminase. These two pathways share four common enzymes, each enzyme has dual substrate specificity. Many steps in the branched-chain amino acid biosynthesis pathways are commercially significant targets for herbicides. They include threonine deaminase, acetolactate synthase, and ketol-acid reductoisomerase. This pathway occurs in plastids.
